Fatty acid elongation - Nomia melanderi (Alkali bee)
KEGG pathway nmea00062
Organism: Nomia melanderi (Alkali bee) (Eukaryotes > Animals > Insects > Hymenoptera)
Genes are placed on KEGG's reference pathway by orthology. The organism may not use every step.
Class: Metabolism > Lipid metabolism

[Fatty acid elongation in mitochondria (module M00085, complete in this genome)]
1. Acyl-CoA + Acetyl-CoA => 3-Oxoacyl-CoA. Acyl-CoA + Acetyl-CoA <=> CoA + 3-Oxoacyl-CoA (R00391, EC 2.3.1.16). Catalysed by acetyl-CoA acyltransferase 2: yip2 (116433705); acetyl-CoA acyltransferase: Mtpbeta (116427307).
2. 3-Oxoacyl-CoA <=> (3S)-3-Hydroxyacyl-CoA. (3S)-3-Hydroxyacyl-CoA + NAD+ <=> 3-Oxoacyl-CoA + NADH + H+ (R01778, EC 1.1.1.211). Catalysed by enoyl-CoA hydratase / long-chain 3-hydroxyacyl-CoA dehydrogenase: Mtpalpha (116435158).
3. (3S)-3-Hydroxyacyl-CoA <=> trans-2,3-Dehydroacyl-CoA. (3S)-3-Hydroxyacyl-CoA <=> trans-2,3-Dehydroacyl-CoA + H2O (R02685, EC 4.2.1.17). Catalysed by enoyl-CoA hydratase: Echs1 (116425830); enoyl-CoA hydratase / long-chain 3-hydroxyacyl-CoA dehydrogenase: Mtpalpha.
4. trans-2,3-Dehydroacyl-CoA => Acyl-CoA. Acyl-CoA + NADP+ <=> trans-2,3-Dehydroacyl-CoA + NADPH + H+ (R07162, EC 1.3.1.38). Catalysed by mitochondrial enoyl-[acyl-carrier protein] reductase / trans-2-enoyl-CoA reductase: 116429039.
5. From the substrate of step 1: Butanoyl-CoA + Acetyl-CoA => 3-Oxohexanoyl-CoA. Acetyl-CoA + Butanoyl-CoA <=> CoA + 3-Oxohexanoyl-CoA (R01177, EC 2.3.1.16). Catalysed by acetyl-CoA acyltransferase 2: yip2; acetyl-CoA acyltransferase: Mtpbeta.
6. 3-Oxohexanoyl-CoA <=> (S)-Hydroxyhexanoyl-CoA. (S)-Hydroxyhexanoyl-CoA + NAD+ <=> 3-Oxohexanoyl-CoA + NADH + H+ (R04748, EC 1.1.1.211). Catalysed by enoyl-CoA hydratase / long-chain 3-hydroxyacyl-CoA dehydrogenase: Mtpalpha.
7. (S)-Hydroxyhexanoyl-CoA <=> trans-Hex-2-enoyl-CoA. (S)-Hydroxyhexanoyl-CoA <=> trans-Hex-2-enoyl-CoA + H2O (R04749, EC 4.2.1.17). Catalysed by enoyl-CoA hydratase: Echs1; enoyl-CoA hydratase / long-chain 3-hydroxyacyl-CoA dehydrogenase: Mtpalpha.
8. trans-Hex-2-enoyl-CoA => Hexanoyl-CoA. trans-Hex-2-enoyl-CoA + NADPH + H+ <=> Hexanoyl-CoA + NADP+ (R06985, EC 1.3.1.38). Catalysed by mitochondrial enoyl-[acyl-carrier protein] reductase / trans-2-enoyl-CoA reductase: 116429039.
9. Hexanoyl-CoA + Acetyl-CoA => 3-Oxooctanoyl-CoA. Hexanoyl-CoA + Acetyl-CoA <=> CoA + 3-Oxooctanoyl-CoA (R04747, EC 2.3.1.16). Catalysed by acetyl-CoA acyltransferase 2: yip2; acetyl-CoA acyltransferase: Mtpbeta.
10. 3-Oxooctanoyl-CoA <=> (S)-3-Hydroxyoctanoyl-CoA. (S)-3-Hydroxyoctanoyl-CoA + NAD+ <=> 3-Oxooctanoyl-CoA + NADH + H+ (R04745, EC 1.1.1.211). Catalysed by enoyl-CoA hydratase / long-chain 3-hydroxyacyl-CoA dehydrogenase: Mtpalpha.
11. (S)-3-Hydroxyoctanoyl-CoA <=> trans-Oct-2-enoyl-CoA. (S)-3-Hydroxyoctanoyl-CoA <=> trans-Oct-2-enoyl-CoA + H2O (R04746, EC 4.2.1.17). Catalysed by enoyl-CoA hydratase: Echs1; enoyl-CoA hydratase / long-chain 3-hydroxyacyl-CoA dehydrogenase: Mtpalpha.
12. trans-Oct-2-enoyl-CoA => Octanoyl-CoA. Octanoyl-CoA + NADP+ <=> trans-Oct-2-enoyl-CoA + NADPH + H+ (R03776, EC 1.3.1.38). Catalysed by mitochondrial enoyl-[acyl-carrier protein] reductase / trans-2-enoyl-CoA reductase: 116429039.
13. Octanoyl-CoA + Acetyl-CoA => 3-Oxodecanoyl-CoA. Octanoyl-CoA + Acetyl-CoA <=> CoA + 3-Oxodecanoyl-CoA (R03778, EC 2.3.1.16). Catalysed by acetyl-CoA acyltransferase 2: yip2; acetyl-CoA acyltransferase: Mtpbeta.
14. 3-Oxodecanoyl-CoA <=> (S)-Hydroxydecanoyl-CoA. (S)-Hydroxydecanoyl-CoA + NAD+ <=> 3-Oxodecanoyl-CoA + NADH + H+ (R04743, EC 1.1.1.211). Catalysed by enoyl-CoA hydratase / long-chain 3-hydroxyacyl-CoA dehydrogenase: Mtpalpha.
15. (S)-Hydroxydecanoyl-CoA <=> trans-Dec-2-enoyl-CoA. (S)-Hydroxydecanoyl-CoA <=> trans-Dec-2-enoyl-CoA + H2O (R04744, EC 4.2.1.17). Catalysed by enoyl-CoA hydratase: Echs1; enoyl-CoA hydratase / long-chain 3-hydroxyacyl-CoA dehydrogenase: Mtpalpha.
16. trans-Dec-2-enoyl-CoA => Decanoyl-CoA. Decanoyl-CoA + NADP+ <=> trans-Dec-2-enoyl-CoA + NADPH + H+ (R04753, EC 1.3.1.38). Catalysed by mitochondrial enoyl-[acyl-carrier protein] reductase / trans-2-enoyl-CoA reductase: 116429039.
17. Decanoyl-CoA + Acetyl-CoA => 3-Oxododecanoyl-CoA. Decanoyl-CoA + Acetyl-CoA <=> CoA + 3-Oxododecanoyl-CoA (R04742, EC 2.3.1.16). Catalysed by acetyl-CoA acyltransferase 2: yip2; acetyl-CoA acyltransferase: Mtpbeta.
18. 3-Oxododecanoyl-CoA <=> (S)-3-Hydroxydodecanoyl-CoA. (S)-3-Hydroxydodecanoyl-CoA + NAD+ <=> 3-Oxododecanoyl-CoA + NADH + H+ (R04741, EC 1.1.1.211). Catalysed by enoyl-CoA hydratase / long-chain 3-hydroxyacyl-CoA dehydrogenase: Mtpalpha.
19. (S)-3-Hydroxydodecanoyl-CoA <=> 2-trans-Dodecenoyl-CoA. (S)-3-Hydroxydodecanoyl-CoA <=> 2-trans-Dodecenoyl-CoA + H2O (R04170, EC 4.2.1.17). Catalysed by enoyl-CoA hydratase: Echs1; enoyl-CoA hydratase / long-chain 3-hydroxyacyl-CoA dehydrogenase: Mtpalpha.
20. 2-trans-Dodecenoyl-CoA => Lauroyl-CoA. Lauroyl-CoA + NADP+ <=> 2-trans-Dodecenoyl-CoA + NADPH + H+ (R03856, EC 1.3.1.38). Catalysed by mitochondrial enoyl-[acyl-carrier protein] reductase / trans-2-enoyl-CoA reductase: 116429039.
21. Lauroyl-CoA + Acetyl-CoA => 3-Oxotetradecanoyl-CoA. Lauroyl-CoA + Acetyl-CoA <=> CoA + 3-Oxotetradecanoyl-CoA (R03858, EC 2.3.1.16). Catalysed by acetyl-CoA acyltransferase 2: yip2; acetyl-CoA acyltransferase: Mtpbeta.
22. 3-Oxotetradecanoyl-CoA <=> (S)-3-Hydroxytetradecanoyl-CoA. (S)-3-Hydroxytetradecanoyl-CoA + NAD+ <=> 3-Oxotetradecanoyl-CoA + NADH (R04739, EC 1.1.1.211). Catalysed by enoyl-CoA hydratase / long-chain 3-hydroxyacyl-CoA dehydrogenase: Mtpalpha.
23. (S)-3-Hydroxytetradecanoyl-CoA <=> trans-Tetradec-2-enoyl-CoA. (S)-3-Hydroxytetradecanoyl-CoA <=> trans-Tetradec-2-enoyl-CoA + H2O (R04740, EC 4.2.1.17). Catalysed by enoyl-CoA hydratase: Echs1; enoyl-CoA hydratase / long-chain 3-hydroxyacyl-CoA dehydrogenase: Mtpalpha.
24. trans-Tetradec-2-enoyl-CoA => Tetradecanoyl-CoA. Tetradecanoyl-CoA + NADP+ <=> trans-Tetradec-2-enoyl-CoA + NADPH + H+ (R03989, EC 1.3.1.38). Catalysed by mitochondrial enoyl-[acyl-carrier protein] reductase / trans-2-enoyl-CoA reductase: 116429039.
25. Tetradecanoyl-CoA + Acetyl-CoA => 3-Oxopalmitoyl-CoA. Tetradecanoyl-CoA + Acetyl-CoA <=> CoA + 3-Oxopalmitoyl-CoA (R03991, EC 2.3.1.16). Catalysed by acetyl-CoA acyltransferase 2: yip2; acetyl-CoA acyltransferase: Mtpbeta.
26. 3-Oxopalmitoyl-CoA <=> (S)-3-Hydroxyhexadecanoyl-CoA. (S)-3-Hydroxyhexadecanoyl-CoA + NAD+ <=> 3-Oxopalmitoyl-CoA + NADH + H+ (R04737, EC 1.1.1.211). Catalysed by enoyl-CoA hydratase / long-chain 3-hydroxyacyl-CoA dehydrogenase: Mtpalpha.
27. (S)-3-Hydroxyhexadecanoyl-CoA <=> trans-Hexadec-2-enoyl-CoA. (S)-3-Hydroxyhexadecanoyl-CoA <=> trans-Hexadec-2-enoyl-CoA + H2O (R04738, EC 4.2.1.17). Catalysed by enoyl-CoA hydratase: Echs1; enoyl-CoA hydratase / long-chain 3-hydroxyacyl-CoA dehydrogenase: Mtpalpha.
28. trans-Hexadec-2-enoyl-CoA => Palmitoyl-CoA. Palmitoyl-CoA + NADP+ <=> trans-Hexadec-2-enoyl-CoA + NADPH + H+ (R01278, EC 1.3.1.38). Catalysed by mitochondrial enoyl-[acyl-carrier protein] reductase / trans-2-enoyl-CoA reductase: 116429039.

[Further reactions]
- Palmitoyl-CoA => Hexadecanoic acid. Palmitoyl-CoA + H2O <=> CoA + Hexadecanoic acid (R01274, EC 3.1.2.22). Catalysed by palmitoyl-protein thioesterase: Ppt1 (116427241), Ppt2 (116424860).
- Malonyl-CoA + Very-long-chain acyl-CoA => Very-long-chain 3-oxoacyl-CoA. Very-long-chain acyl-CoA + Malonyl-CoA <=> Very-long-chain 3-oxoacyl-CoA + CO2 + CoA (R10825, EC 2.3.1.199). Catalysed by elongation of very long chain fatty acids protein 6: 116430715; elongation of very long chain fatty acids protein 4: 116434655; elongation of very long chain fatty acids protein 7: 116424576, 116424691.
- Very-long-chain 3-oxoacyl-CoA => Very-long-chain (3R)-3-hydroxyacyl-CoA. Very-long-chain (3R)-3-hydroxyacyl-CoA + NADP+ <=> Very-long-chain 3-oxoacyl-CoA + NADPH + H+ (R10826, EC 1.1.1.330). Catalysed by 17beta-estradiol 17-dehydrogenase / very-long-chain 3-oxoacyl-CoA reductase: 116430374.
- Very-long-chain (3R)-3-hydroxyacyl-CoA => Very-long-chain trans-2,3-dehydroacyl-CoA. Very-long-chain (3R)-3-hydroxyacyl-CoA <=> Very-long-chain trans-2,3-dehydroacyl-CoA + H2O (R10827, EC 4.2.1.134). Catalysed by very-long-chain (3R)-3-hydroxyacyl-CoA dehydratase: Hacd2 (116431214), Hacd1 (116433661).
- Very-long-chain trans-2,3-dehydroacyl-CoA => Long-chain acyl-CoA. Very-long-chain acyl-CoA + NADP+ <=> Very-long-chain trans-2,3-dehydroacyl-CoA + NADPH + H+ (R10828, EC 1.3.1.93). Catalysed by very-long-chain enoyl-CoA reductase: 116427316.

[Modules complete in this genome]
- Fatty acid elongation in endoplasmic reticulum (M00415)
- Fatty acid elongation in mitochondria (M00085)
